# EPHB1
Organism: Canis lupus familiaris

Receptors in cell-cell communication lists:
1. EFNA4: listed by ConnectomeDB2025; inferred from the human pair; PMID 22568954
2. EFNB1: listed by ConnectomeDB2025; inferred from the human pair; PMID 15777695, 22568954
3. EFNB2: listed by ConnectomeDB2025; inferred from the human pair; PMID 15777695, 22568954
4. EFNB3: listed by ConnectomeDB2025; inferred from the human pair; PMID 22568954